Oxidative phosphorylation in Afipia felis

Class: Energy metabolism. Proteins placed by automatic annotation (unreviewed entries).

Member: cytochrome-c oxidase (EC 7.1.1.9). Genes: ctaD_1 (BN961_00372, A0A090MHD3), ctaD_2 (BN961_02973, A0A090MQ75), fixN (BN961_02611, A0A090N7X9)
  4 Fe(II)-[cytochrome c] + O2 + 8 H(+)(in) = 4 Fe(III)-[cytochrome c] + 2 H2O + 4 H(+)(out) [RHEA:11436]
Other members. Genes: fixP (BN961_02614, A0A090MP95)
